Clusters of the STRING functional association network
Organism: Microbacterium oxydans

Galactose metabolic process: galE_2, galK, galT, lacI_3, galE_4
Phosphotransferase system (PTS), and DeoR-type HTH domain: ptsI_1, glmS_1, glkA, lacC, fbaA, glpR_1, KJL28948.1, pamO, mtlD, mtlF, mtlA, ptsI_2, ptsH_1, KJL28955.1, licR, ptsH_2
Phosphotransferase system (PTS): ptsI_1, lacC, mtlD, mtlF, mtlA, ptsI_2, ptsH_1, KJL28955.1, licR, ptsH_2
PTS EIIA type-2 domain, and PTS system, Lactose/Cellobiose specific IIB subunit: mtlD, mtlF, mtlA, KJL28955.1, licR
Mixed, incl. KR domain, and Fructose and mannose metabolism: dmlR, bdhA_1, KJL33821.1, ybfK, xecD, yghA_1, dauA, sdh_1, mcbR_1, KJL32083.1, fabG_1, mdlA, budC_1, KJL32087.1, fabG_2, serA_2, KJL32090.1, KJL31512.1, xecE, KJL31515.1, KJL31516.1, fdh, fucU, mshD_1, KJL31607.1, yicJ, fabG_4, KJL31065.1, phbB, araB_3, bpoA2, nemR, actIII_3, KJL29843.1, KJL29844.1, KJL29845.1, KJL29549.1, KJL29572.1, sadH_1, rhlG, bglA_1, sadH_2, bglB_4, lacZ_2, iphP
Mixed, incl. KR domain, and Alpha/beta hydrolase fold: dmlR, bdhA_1, KJL33821.1, ybfK, xecD, yghA_1, dauA, sdh_1, mcbR_1, KJL32083.1, fabG_1, mdlA, budC_1, KJL32087.1, fabG_2, serA_2, KJL32090.1, mshD_1, KJL31607.1, yicJ, fabG_4, bpoA2, nemR, actIII_3, KJL29843.1, KJL29844.1, KJL29845.1, KJL29549.1, KJL29572.1, sadH_1, rhlG, bglA_1, sadH_2, bglB_4, lacZ_2, iphP
Mixed, incl. KR domain, and Alpha/beta hydrolase fold: dmlR, bdhA_1, KJL33821.1, ybfK, xecD, yghA_1, dauA, fabG_4, bpoA2, nemR, actIII_3, KJL29843.1, KJL29844.1, KJL29845.1, KJL29549.1, KJL29572.1, sadH_1, rhlG, bglA_1, sadH_2, bglB_4, lacZ_2, iphP
KR domain, and Glycosyl hydrolases family 2: xecD, fabG_4, actIII_3, KJL29843.1, KJL29844.1, KJL29845.1, sadH_1, rhlG, bglA_1, sadH_2, bglB_4, lacZ_2
Short-chain dehydrogenase/reductase, conserved site, and KR domain: xecD, fabG_4, actIII_3, KJL29843.1, KJL29844.1, KJL29845.1, sadH_1
Mixed, incl. Glycosyl hydrolases family 2, and Glycosyl hydrolase family 1: rhlG, bglA_1, sadH_2, bglB_4, lacZ_2
Mixed, incl. Alpha/beta hydrolase fold, and Sulfate transport: dmlR, bdhA_1, KJL33821.1, ybfK, yghA_1, dauA, bpoA2, nemR, KJL29549.1, KJL29572.1, iphP
Mixed, incl. Sulfate transport, and Myosin phosphatase activity: yghA_1, dauA, KJL29549.1, KJL29572.1, iphP
Mixed, incl. Short-chain dehydrogenase/reductase SDR, and Lactose permease-like: sdh_1, mcbR_1, KJL32083.1, fabG_1, mdlA, budC_1, KJL32087.1, fabG_2, serA_2, KJL32090.1, mshD_1, KJL31607.1, yicJ
Mixed, incl. glucosamine-6-phosphate deaminase activity, and L-rhamnonate dehydratase-like: sdh_1, mcbR_1, KJL32083.1, fabG_1, mdlA, budC_1
Phenol-containing compound catabolic process, and Mandelate racemase/muconate lactonizing enzyme, conserved site: KJL31512.1, xecE, KJL31515.1, KJL31516.1, fdh
Mixed, incl. Tyrosine metabolism, and Aminotransferase class-III: KJL33107.1, lrp_2, geoB, alkJ, KJL31599.1, puuB_1, asnC_1, prr, KJL30613.1, flhA_1, yhdG_2, KJL30616.1, KJL30617.1, gabD1, gabD_1, puuP_2, KJL29728.1, puo, gabT, KJL29731.1, adhC, KJL29654.1, tpa_1, KJL29395.1, puuE, acdA_2, aldHT, KJL29401.1, KJL29402.1, KJL29428.1, KJL29429.1, hpcH, tesE, bphC, amnC, mcbR_3, hpcE_1, yhjE_3, pcpB, ilvI, tpa_2, asnC_3, ydbM, KJL28771.1, KJL28141.1, puuP_4, davT, lpxD, KJL28576.1
Mixed, incl. Aminotransferase class-III, and PucR C-terminal helix-turn-helix domain: KJL33107.1, KJL31599.1, puuB_1, asnC_1, prr, KJL30613.1, flhA_1, yhdG_2, KJL30616.1, KJL30617.1, gabD1, gabD_1, puuP_2, KJL29728.1, puo, gabT, KJL29731.1, adhC, KJL29654.1, tpa_1, KJL29395.1, puuE, acdA_2, aldHT, KJL29401.1, KJL29402.1, tpa_2, asnC_3, ydbM, KJL28771.1, KJL28141.1, puuP_4, davT, lpxD, KJL28576.1
Mixed, incl. Aminotransferase class-III, and Purine catabolism regulatory protein-like family: KJL31599.1, puuB_1, asnC_1, prr, gabD1, gabD_1, puuP_2, KJL29728.1, puo, gabT, KJL29731.1, KJL29654.1, tpa_1, KJL29395.1, puuE, acdA_2, aldHT, KJL29401.1, KJL29402.1, tpa_2, asnC_3, ydbM, KJL28771.1
Mixed, incl. Lysine degradation, and Purine catabolism regulatory protein-like family: gabD1, gabD_1, puuP_2, KJL29728.1, puo, gabT, KJL29731.1, KJL29395.1, puuE, acdA_2, aldHT, KJL29401.1, KJL29402.1
Mixed, incl. Amine oxidase, and Response to hypoxia: gabD_1, puuP_2, KJL29728.1, puo, gabT
Mixed, incl. Type 1 protein exporter, and 4-aminobutyrate transaminase activity: KJL29395.1, puuE, acdA_2, aldHT, KJL29401.1, KJL29402.1
Mixed, incl. EutQ-like cupin domain, and Purine catabolism regulatory protein-like family: KJL31599.1, puuB_1, asnC_1, prr, KJL29654.1, tpa_1
Mixed, incl. Alcohol dehydrogenase, zinc-type, conserved site, and Aminoglycoside phosphotransferase: KJL33107.1, KJL30613.1, flhA_1, yhdG_2, KJL30616.1, KJL30617.1, adhC, KJL28141.1, puuP_4, davT, lpxD, KJL28576.1
Mixed, incl. Amino acid permease, and Acid phosphatase homologues: KJL33107.1, KJL30613.1, yhdG_2, KJL30616.1, KJL30617.1
Mixed, incl. Aminoglycoside phosphotransferase, and Alpha-helical ferredoxin: KJL28141.1, puuP_4, davT, lpxD, KJL28576.1
Mixed, incl. Tyrosine metabolism, and Thiamine pyrophosphate enzyme: KJL29428.1, KJL29429.1, hpcH, tesE, bphC, amnC, mcbR_3, hpcE_1, yhjE_3, pcpB, ilvI
Mixed, incl. Fumarylacetoacetase-like, C-terminal, and HpcH/HpaI aldolase/citrate lyase family: hpcH, tesE, bphC, amnC, mcbR_3, hpcE_1
Mixed, incl. Putative sugar-binding domain, and Glycerone kinase activity: dhaK_1, dhaL, KJL29949.1, thcA, acoR, KJL29952.1, KJL29953.1, deoR_1, deoC, aldA_2, betB_2, nudF_2, pdxH, deoR_2, glpD_2, glpF
Mixed, incl. Aldehyde dehydrogenase domain, and Putative sugar-binding domain: KJL29949.1, thcA, acoR, KJL29952.1, KJL29953.1, deoR_1, deoC, aldA_2, betB_2, nudF_2
Putative sugar-binding domain, and Aldehyde dehydrogenase, glutamic acid active site: thcA, deoR_1, deoC, aldA_2, betB_2
Mixed, incl. Glycerone kinase activity, and Pyridoxine metabolic process: dhaK_1, dhaL, pdxH, deoR_2, glpD_2, glpF
Mixed, incl. Thioredoxin-like superfamily, and Aldo/keto reductase family: msrA, msrB_1, yedI, ydbC, betB_1, uidB, mrx1, KJL29517.1, KJL29141.1, nrdH, nrdI, nrdE2, nrdF2, dkgB, KJL27800.1, KJL27801.1, polA_1, actIII_4, folA, thyA, KJL28189.1, KJL28190.1, osmC, gpr_4
Mixed, incl. Ribonucleoside-diphosphate reductase activity, and Oxidoreductase activity, acting on a sulfur group of donors, disulfide as acceptor: msrA, msrB_1, yedI, KJL29141.1, nrdH, nrdI, nrdE2, nrdF2, actIII_4, folA, thyA, KJL28189.1, KJL28190.1, osmC
Mixed, incl. OsmC/Ohr family, and dTMP metabolic process: actIII_4, folA, thyA, KJL28189.1, KJL28190.1, osmC
Aldo/keto reductase family, and DNA polymerase A: ydbC, dkgB, KJL27800.1, KJL27801.1, polA_1, gpr_4
Mixed, incl. Sulfur amino acid metabolic process, and Arginine biosynthetic process: tfdS_1, KJL34355.1, xecA1, gcvR, sbnA, KJL33837.1, glnQ_1, artQ, soxC_3, mdeA_1, KJL32481.1, ahcY, KJL32483.1, dmoA_1, argG, mccB_2, tcyC_1, tcyB, tcyA, mshD_4, KJL29837.1, fliY, tcyC_2, yecS, dapE_1, KJL29842.1, glnH_1, glnM_1, artM, cbs, metB, bcr_1, KJL28626.1, KJL28627.1, KJL28628.1, KJL28629.1, glnQ_2, glnH_2, glnM_2, glnP, KJL29024.1, thiM, thiD, argC, argJ, argB, argD_2, argF, argH, KJL27815.1, rimK_2, mdeA_2, cysK1, cysE, mdeA_3, metX, KJL28440.1
Mixed, incl. Arginine biosynthetic process, and Bacterial periplasmic substrate-binding proteins: gcvR, sbnA, KJL33837.1, glnQ_1, artQ, argG, tcyC_1, tcyB, tcyA, mshD_4, KJL29837.1, fliY, tcyC_2, yecS, dapE_1, KJL29842.1, glnH_1, glnM_1, artM, glnQ_2, glnH_2, glnM_2, glnP, KJL29024.1, thiM, thiD, argC, argJ, argB, argD_2, argF, argH, KJL27815.1, rimK_2, KJL28440.1
Mixed, incl. Arginine biosynthesis, and Bacterial periplasmic substrate-binding proteins: glnQ_1, artQ, argG, tcyC_1, tcyB, tcyA, fliY, tcyC_2, yecS, glnH_1, glnM_1, artM, glnQ_2, glnH_2, glnM_2, glnP, KJL29024.1, thiM, thiD, argC, argJ, argB, argD_2, argF, argH, KJL28440.1
Amino acid ABC transporter, permease protein, 3-TM domain, and ABC-type amino acid transport system, ATPase component, HisP-type: glnQ_1, artQ, tcyC_1, tcyB, tcyA, glnH_1, glnM_1, artM, glnQ_2, glnH_2, glnM_2, glnP
Amino acid ABC transporter, permease protein, 3-TM domain, and Solute-binding protein family 3, conserved site: glnH_1, glnM_1, artM, glnQ_2, glnH_2, glnM_2, glnP
